Organism: Pisolithus microcarpus 441. Proteins placed by automatic annotation (unreviewed entries).

Sub-pathway: S-methyl-5-thio-alpha-D-ribose 1-phosphate from S-methyl-5'-thioadenosine (phosphorylase route)
Step 1 of 1: S-methyl-5'-thioadenosine phosphorylase (EC 2.4.2.28). Genes: PISMIDRAFT_502309 (A0A0C9YCI7)
  S-methyl-5'-thioadenosine + phosphate = 5-(methylsulfanyl)-alpha-D-ribose 1-phosphate + adenine [RHEA:11852]

Sub-pathway: L-methionine from S-methyl-5-thio-alpha-D-ribose 1-phosphate
Step 1 of 6: S-methyl-5-thioribose-1-phosphate isomerase (EC 5.3.1.23). Genes: MRI1 (PISMIDRAFT_146663, A0A0C9ZF56)
  5-(methylsulfanyl)-alpha-D-ribose 1-phosphate = 5-(methylsulfanyl)-D-ribulose 1-phosphate [RHEA:19989]
Step 2 of 6: methylthioribulose 1-phosphate dehydratase (EC 4.2.1.109). Genes: MDE1 (PISMIDRAFT_687775, A0A0C9YLC5)
  5-(methylsulfanyl)-D-ribulose 1-phosphate = 5-methylsulfanyl-2,3-dioxopentyl phosphate + H2O [RHEA:15549]
Step 5 of 6: acireductone dioxygenase (Ni(2+)-requiring) (EC 1.13.11.53); acireductone dioxygenase (Fe(2+)-requiring) (EC 1.13.11.54). Genes: ADI1 (PISMIDRAFT_683682, A0A0C9Y2S5)
  1,2-dihydroxy-5-(methylsulfanyl)pent-1-en-3-one + O2 = 3-(methylsulfanyl)propanoate + CO + formate + 2 H(+) [RHEA:14161]
  1,2-dihydroxy-5-(methylsulfanyl)pent-1-en-3-one + O2 = 4-methylsulfanyl-2-oxobutanoate + formate + 2 H(+) [RHEA:24504]

Pathway: L-methionine biosynthesis via salvage pathway (amino-acid biosynthesis) in Pisolithus microcarpus 441.
